Organism: Sporosarcina psychrophila DSM 6497, genome GCF_001590685.1 (Bacilli); 5 of 8 orthologous groups of one pathway present.

- UbiE, Ubiquinone/menaquinone biosynthesis C-methylase UbiE/MenG (COG2226): AZE41_RS00350 (WP_067204206.1, 278 aa), AZE41_RS02080 (WP_067205052.1, 289 aa), AZE41_RS03245 (WP_067205607.1, 230 aa), AZE41_RS06325 (WP_231885780.1, 241 aa), AZE41_RS06345 (WP_067206955.1, 260 aa), AZE41_RS06745 (WP_067207148.1, 212 aa), AZE41_RS13520 (WP_067210377.1, 232 aa)
- BioF, 7-keto-8-aminopelargonate synthetase (COG0156; EC 2.3.1.47): AZE41_RS19825 (WP_067214080.1, 396 aa)
- BioA, Adenosylmethionine-8-amino-7-oxononanoate aminotransferase (COG0161; EC 2.6.1.62): AZE41_RS14385 (WP_067210738.1, 453 aa), AZE41_RS20715 (WP_067213577.1, 452 aa)
- BioB, Biotin synthase (COG0502; EC 2.8.1.6): AZE41_RS01265 (WP_067204660.1, 334 aa)
- BirA2, Biotin-protein ligase (COG0340; EC 6.3.4.15): AZE41_RS13405 (WP_067210327.1, 327 aa)
Not found in this genome: CypX (COG2124), BioW (COG1424), BioD (COG0132)

Pathway or system: Biotin biosynthesis.
